DTTP biosynthesis in Thiosulfatimonas sediminis

Class: Pyrimidine metabolism. Proteins placed by automatic annotation (unreviewed entries).

Member: thymidylate synthase (EC 2.1.1.45). Genes: thyA (THMIRHAS_19190, A0A6F8PWS7)
  dUMP + (6R)-5,10-methylene-5,6,7,8-tetrahydrofolate = 7,8-dihydrofolate + dTMP [RHEA:12104]
